# RNA processing > organelle machinery > pre-mRNA splicing > plastidial RNA splicing > group-II intron splicing > splicing factor (PBF2)

Organism: Amborella trichopoda
Source: MapMan bin assignment (PLAZA 5.0)

Genes assigned to this bin (1):
- ATR0626G201

Identifier: 16.11.4.1.1.12
Parent bin: RNA processing > organelle machinery > pre-mRNA splicing > plastidial RNA splicing > group-II intron splicing
